Organism: Sneathiella chungangensis. Proteins placed by automatic annotation (unreviewed entries).

Sub-pathway: phosphatidylglycerol from CDP-diacylglycerol
Step 2 of 2: phosphatidylglycerophosphatase (EC 3.1.3.27). Genes: GQF03_01225 (A0A845MCN8)
  a 1,2-diacyl-sn-glycero-3-phospho-(1'-sn-glycero-3'-phosphate) + H2O = a 1,2-diacyl-sn-glycero-3-phospho-(1'-sn-glycerol) + phosphate [RHEA:33751]

Pathway: phosphatidylglycerol biosynthesis (phospholipid metabolism) in Sneathiella chungangensis.
